Pyruvate oxidation in Pseudomonas syringae pv. syringae B728a

Genome GCF_000012245.1 (Gammaproteobacteria); 3 of 10 orthologous groups present.

- AceF, Pyruvate/2-oxoglutarate dehydrogenase complex, dihydrolipoamide acyltransferase (E2) component (COG0508; EC 2.3.1.12): PSYR_RS02675 (WP_011266457.1, 557 aa), PSYR_RS10465 (WP_011267377.1, 411 aa)
- PorG, Pyruvate:ferredoxin oxidoreductase or related 2-oxoacid:ferredoxin oxidoreductase, gamma subunit (COG1014; EC 1.2.7.1): PSYR_RS15645 (WP_011268160.1, 1160 aa)
- AceE, Pyruvate dehydrogenase complex, dehydrogenase (E1) component (COG2609; EC 1.2.4.1): PSYR_RS02680 (WP_003422379.1, 881 aa), PSYR_RS08450 (WP_004408349.1, 367 aa), PSYR_RS08460 (WP_011267136.1, 889 aa)
Not found in this genome: AcoB (COG0022), PorA (COG0674), PorB (COG1013), AcoA (COG1071), PorD (COG1144), PflD (COG1882), PDC1 (COG3961)
